Glycogen biosynthesis in Photobacterium lipolyticum

Class: Glycan biosynthesis. Proteins placed by automatic annotation (unreviewed entries).

Member: glucose-1-phosphate adenylyltransferase (EC 2.7.7.27). Genes: glgC (C9I89_13305, A0A2T3MWI6), glgC (C9I89_14110, A0A2T3MWT7), glgC (C9I89_10475, A0A2T3MZ64), glgC (C9I89_06335, A0A2T3N1M0)
  alpha-D-glucose 1-phosphate + ATP + H(+) = ADP-alpha-D-glucose + diphosphate [RHEA:12120]
Member: starch synthase (EC 2.4.1.21). Genes: glgA (C9I89_14105, A0A2T3MWY6), glgA (C9I89_10480, A0A2T3MZ72)
  [(1->4)-alpha-D-glucosyl](n) + ADP-alpha-D-glucose = [(1->4)-alpha-D-glucosyl](n+1) + ADP + H(+) [RHEA:18189]
Other members. Genes: glgB (C9I89_14100, A0A2T3MWX9), glgB (C9I89_09280, A0A2T3MZK7)
